TRNA-queuosine biosynthesis in Treponema porcinum

Class: tRNA modification. Proteins placed by automatic annotation (unreviewed entries).

Member: tRNA-guanosine(34) preQ1 transglycosylase (EC 2.4.2.29). Genes: tgt (SAMN02745149_01530, A0A1T4LBN3)
  7-aminomethyl-7-carbaguanine + guanosine(34) in tRNA = 7-aminomethyl-7-carbaguanosine(34) in tRNA + guanine [RHEA:24104]
Member: S-adenosylmethionine:tRNA ribosyltransferase-isomerase (EC 2.4.99.17). Genes: queA (SAMN02745149_00876, A0A1T4JXN1)
  7-aminomethyl-7-carbaguanosine(34) in tRNA + S-adenosyl-L-methionine = epoxyqueuosine(34) in tRNA + adenine + L-methionine + 2 H(+) [RHEA:32155]
Member: epoxyqueuosine reductase (EC 1.17.99.6). Genes: queH (SAMN02745149_00192, A0A1T4JHS7)
  epoxyqueuosine(34) in tRNA + AH2 = queuosine(34) in tRNA + A + H2O [RHEA:32159]
